A KEGG organism pathway
Organism: Tribolium castaneum (red flour beetle) (Eukaryotes > Animals > Insects > Coleoptera)
The steps and any description are KEGG's general ones. This genome's genes are matched to them by orthology.

## Genes
664567: beta-hexosaminidase subunit alpha [K12373; EC 3.2.1.52]
664569: beta-hexosaminidase subunit alpha [K12373; EC 3.2.1.52]
664571: beta-hexosaminidase subunit alpha [K12373; EC 3.2.1.52]
Hexo2 (658249): beta-N-acetylglucosaminidase NAG2 [K12373; EC 3.2.1.52]
Hexo1 (659187): hexosaminidase 1 [K12373; EC 3.2.1.52]
656874: hexosaminidase D [K14459; EC 3.2.1.52]
655460: hexosaminidase D [K14459; EC 3.2.1.52]
Nag3 (659369): beta-N-acetylglucosaminidase NAG3 [K20730; EC 3.2.1.52]
Fdl (656027): fused lobes [K20730; EC 3.2.1.52]
alpha-Man-IIb (659583): alpha-mannosidase 2 [K01191; EC 3.2.1.24]
657014: lysosomal alpha-mannosidase [K12311; EC 3.2.1.24]
656843: lysosomal alpha-mannosidase [K12311; EC 3.2.1.24]
656754: lysosomal alpha-mannosidase [K12311; EC 3.2.1.24]
656928: lysosomal alpha-mannosidase [K12311; EC 3.2.1.24]
103314069: lysosomal alpha-mannosidase-like [K12311; EC 3.2.1.24]
656617: lysosomal alpha-mannosidase [K12311; EC 3.2.1.24]
656534: lysosomal alpha-mannosidase-like [K12311; EC 3.2.1.24]
656452: lysosomal alpha-mannosidase [K12311; EC 3.2.1.24]
656698: lysosomal alpha-mannosidase-like [K12311; EC 3.2.1.24]
663208: beta-mannosidase-like [K01192; EC 3.2.1.25]
660426: beta-mannosidase [K01192; EC 3.2.1.25]
663233: beta-mannosidase-like [K01192; EC 3.2.1.25]
ENGase (658146): cytosolic endo-beta-N-acetylglucosaminidase [K01227; EC 3.2.1.96]
660163: alpha-L-fucosidase-like [K01206; EC 3.2.1.51]
660286: alpha-L-fucosidase [K01206; EC 3.2.1.51]
660225: alpha-L-fucosidase-like [K01206; EC 3.2.1.51]
663067: N(4)-(Beta-N-acetylglucosaminyl)-L-asparaginase [K01444; EC 3.5.1.26]
664516: glucosylceramidase [K01201; EC 3.2.1.45]
664560: glucosylceramidase [K01201; EC 3.2.1.45]
664563: glucosylceramidase-like [K01201; EC 3.2.1.45]
664564: glucosylceramidase-like [K01201; EC 3.2.1.45]
664562: glucosylceramidase [K01201; EC 3.2.1.45]
655239: non-lysosomal glucosylceramidase [K17108; EC 3.2.1.45]

The pathway described above: Other glycan degradation - Tribolium castaneum (red flour beetle)
KEGG pathway tca00511
Class: Metabolism > Glycan biosynthesis and metabolism
